Organism: Manihot esculenta
Source: MapMan bin assignment (MapMan store resource 540)

Genes assigned to this bin (1):
- LOC110609092 (UDP-N-acetylmuramoyl-L-alanyl-D-glutamate--2,6-diaminopimelate ligase MurE homolog, chloroplastic)

MapMan bin: Cell division > plastid division > plastidic peptidoglycan system > UDP-N-acetylmuramic acid pentapeptide formation > enzyme MurE
Identifier: 13.5.5.2.3
Parent bin: Cell division > plastid division > plastidic peptidoglycan system > UDP-N-acetylmuramic acid pentapeptide formation
